# Solute transport > carrier-mediated transport > APC superfamily > APC family > gamma-aminobutyric acid transporter (GABP)

Organism: Hordeum vulgare
Source: MapMan bin assignment (PLAZA 5.0)

Genes assigned to this bin (6):
Horvu_MOREX_2H01G455100, Horvu_MOREX_3H01G107100, Horvu_MOREX_3H01G312900, Horvu_MOREX_3H01G646000, Horvu_MOREX_3H01G646200, Horvu_MOREX_3H01G646300

Identifier: 24.2.3.5.3
Parent bin: Solute transport > carrier-mediated transport > APC superfamily > APC family
